ALCAM
Organism: Macaca mulatta

Receptors in cell-cell communication lists:
- ALCAM: listed by ConnectomeDB2025; inferred from the human pair; PMID 15048703, 23052204
- CD6: listed by ConnectomeDB2025; inferred from the human pair; PMID 16352806
- CHL1: listed by ConnectomeDB2025; inferred from the human pair; PMID 31300520
- L1CAM: listed by ConnectomeDB2025; inferred from the human pair; PMID 31300520
- NRP1: listed by ConnectomeDB2025; inferred from the human pair; PMID 31300520